Organism: Ceratocystis platani. Proteins placed by automatic annotation (unreviewed entries).

Member: glycogen(starch) synthase (EC 2.4.1.11). Genes: CFO_g759 (A0A0F8DLX6)
  [(1->4)-alpha-D-glucosyl](n) + UDP-alpha-D-glucose = [(1->4)-alpha-D-glucosyl](n+1) + UDP + H(+) [RHEA:18549]
Member: H(+)-transporting two-sector ATPase (EC 7.1.2.2). Genes: gbeA (CFO_g4549, A0A0F8B0U1)
  ATP + H2O + 4 H(+)(in) = ADP + phosphate + 5 H(+)(out) [RHEA:57720]

Pathway: glycogen biosynthesis (glycan biosynthesis) in Ceratocystis platani.
